Ubiquinone biosynthesis in Novosphingobium mathurense

Class: Cofactor biosynthesis. Proteins placed by automatic annotation (unreviewed entries).

Member: 4-hydroxybenzoate polyprenyltransferase (EC 2.5.1.39). Genes: ubiA (SAMN06295987_106155, A0A1U6IGT3)
  all-trans-octaprenyl diphosphate + 4-hydroxybenzoate = 4-hydroxy-3-(all-trans-octaprenyl)benzoate + diphosphate [RHEA:27782]
Member: 2-methoxy-6-polyprenyl-1,4-benzoquinol methylase (EC 2.1.1.201); demethylmenaquinone methyltransferase (EC 2.1.1.163). Genes: ubiE (SAMN06295987_102523, A0A1U6HIN2)
  a 2-methoxy-6-(all-trans-polyprenyl)benzene-1,4-diol + S-adenosyl-L-methionine = a 5-methoxy-2-methyl-3-(all-trans-polyprenyl)benzene-1,4-diol + S-adenosyl-L-homocysteine + H(+) [RHEA:28286]
  a 2-demethylmenaquinol + S-adenosyl-L-methionine = a menaquinol + S-adenosyl-L-homocysteine + H(+) [RHEA:42640]
Member: 3-demethoxyubiquinol 3-hydroxylase (EC 1.14.99.60). Genes: coq7 (SAMN06295987_102149, A0A1U6HCR8)
  a 5-methoxy-2-methyl-3-(all-trans-polyprenyl)benzene-1,4-diol + AH2 + O2 = a 3-demethylubiquinol + A + H2O [RHEA:50908]
Other members. Genes: SAMN06295987_102481 (A0A1U6HI23), SAMN06295987_102524 (A0A1U6HIY5)
